Organism: Saccharopolyspora gloriosae. Proteins placed by automatic annotation (unreviewed entries).

Sub-pathway: L-threonine from L-aspartate
Step 1 of 5: aspartate kinase (EC 2.7.2.4). Genes: BJ969_005456 (A0A840NPT2)
  L-aspartate + ATP = 4-phospho-L-aspartate + ADP [RHEA:23776]
Step 2 of 5: aspartate-semialdehyde dehydrogenase (EC 1.2.1.11). Genes: asd (BJ969_005455, A0A840NW70)
  L-aspartate 4-semialdehyde + phosphate + NADP(+) = 4-phospho-L-aspartate + NADPH + H(+) [RHEA:24284]
Step 3 of 5: homoserine dehydrogenase (EC 1.1.1.3). Genes: BJ969_004700 (A0A840NR73)
  L-homoserine + NAD(+) = L-aspartate 4-semialdehyde + NADH + H(+) [RHEA:15757]
  L-homoserine + NADP(+) = L-aspartate 4-semialdehyde + NADPH + H(+) [RHEA:15761]
Step 4 of 5: homoserine kinase (EC 2.7.1.39). Genes: thrB (BJ969_004702, A0A840NJ76)
  L-homoserine + ATP = O-phospho-L-homoserine + ADP + H(+) [RHEA:13985]
Step 5 of 5: threonine synthase (EC 4.2.3.1). Genes: BJ969_004701 (A0A840NNF2)
  O-phospho-L-homoserine + H2O = L-threonine + phosphate [RHEA:10840]

Pathway: L-threonine biosynthesis (amino-acid biosynthesis) in Saccharopolyspora gloriosae.
